UDP-alpha-D-glucuronate biosynthesis in Dermatophilus congolensis

Class: Nucleotide-sugar biosynthesis. Proteins placed by automatic annotation (unreviewed entries).

Sub-pathway: UDP-alpha-D-glucuronate from UDP-alpha-D-glucose
Step 1 of 1: UDP-glucose 6-dehydrogenase (EC 1.1.1.22). Genes: ugd (SAMEA4475696_00049, A0A239V379)
  UDP-alpha-D-glucose + 2 NAD(+) + H2O = UDP-alpha-D-glucuronate + 2 NADH + 3 H(+) [RHEA:23596]
